DNA replication in Phytopseudomonas punonensis

Class: Genetic information processing. Proteins placed by automatic annotation (unreviewed entries).

Member: ribonucleoside-diphosphate reductase (EC 1.17.4.1). Genes: SAMN05216288_0512 (A0A1M7NWX8), SAMN05216288_0513 (A0A1M7NWZ3)
  a 2'-deoxyribonucleoside 5'-diphosphate + [thioredoxin]-disulfide + H2O = a ribonucleoside 5'-diphosphate + [thioredoxin]-dithiol [RHEA:23252]
